L-threonine biosynthesis in Lysobacter antibioticus

Class: Amino-acid biosynthesis. Proteins placed by automatic annotation (unreviewed entries).

Sub-pathway: L-threonine from L-aspartate
Step 1 of 5: aspartate kinase (EC 2.7.2.4); homoserine dehydrogenase (EC 1.1.1.3). Genes: akhSDH1 (LA76x_4244, A0A0S2FFM0)
  L-aspartate + ATP = 4-phospho-L-aspartate + ADP [RHEA:23776]
  L-homoserine + NAD(+) = L-aspartate 4-semialdehyde + NADH + H(+) [RHEA:15757]
  L-homoserine + NADP(+) = L-aspartate 4-semialdehyde + NADPH + H(+) [RHEA:15761]
Step 2 of 5: aspartate-semialdehyde dehydrogenase (EC 1.2.1.11). Genes: asd (LA76x_3003, A0A0S2FC67)
  L-aspartate 4-semialdehyde + phosphate + NADP(+) = 4-phospho-L-aspartate + NADPH + H(+) [RHEA:24284]
Step 3 of 5: homoserine dehydrogenase (EC 1.1.1.3). Genes: LA76x_1506 (A0A0S2F7Y2), LA76x_2119 (A0A0S2F9L8)
  L-homoserine + NAD(+) = L-aspartate 4-semialdehyde + NADH + H(+) [RHEA:15757]
  L-homoserine + NADP(+) = L-aspartate 4-semialdehyde + NADPH + H(+) [RHEA:15761]
Step 4 of 5: homoserine kinase (EC 2.7.1.39). Genes: thrB (LA76x_4245, A0A0S2FFN7)
  L-homoserine + ATP = O-phospho-L-homoserine + ADP + H(+) [RHEA:13985]

Not placed at a step:
Other members. Genes: LA76x_1650 (A0A0S2F8C7)
